Cell differentiation - expanded index
Pan troglodytes pathway, WikiPathways WP2023
This pathway was inferred from Homo sapiens pathway WP2023.gpml (WP2023_r117676) with a 81.0% conversion rate.
Classified as: astrocyte; neuronal stem cell; cell of skeletal muscle; cardiac muscle cell; pluripotent stem cell; erythrocyte; monocyte; osteoblast; neuron; smooth muscle cell; keratinocyte; signaling pathway pertinent to development; T cell; glial cell; chondrocyte

Proteins and miRNAs associated with major cell type differentiation pathways.

Proteins on this pathway have targeted assays available via the [https://assays.cancer.gov/available_assays?wp_id=WP2023 CPTAC Assay Portal]

Interactions (the order is not curated; it follows the arrows of the diagram):
1. PSC leads to Ectoderm (inhibited by (ptr-mir-302c (MIR302C), ptr-mir-302e (MIR302E), ptr-mir-302d (MIR302D), ptr-mir-302a (MIR302A), MIR302B), ptr-mir-1-1 (MIR1-1), (ptr-mir-133a-2 (MIR133A-2), ptr-mir-133a-1 (MIR133A-1), ptr-mir-133b (MIR133B)))
2. PSC leads to mesoderm (promoted by (ptr-mir-133a-2 (MIR133A-2), ptr-mir-133b (MIR133B), ptr-mir-133a-1 (MIR133A-1)), ptr-mir-1-1 (MIR1-1))
3. PSC leads to endoderm (inhibited by ptr-mir-1-1 (MIR1-1), MIR109, (ptr-mir-133a-2 (MIR133A-2), ptr-mir-133a-1 (MIR133A-1), ptr-mir-133b (MIR133B)), (MIR3074, MIR24-2); promoted by MIR122, MIR192)
4. Ectoderm leads to Keratinocytes (promoted by MIR203)
5. Ectoderm leads to Neural Crest
6. Ectoderm leads to Neural Stem Cell
7. Neural Crest + ptr-mir-143 (MIR143) leads to smooth muscle (promoted by ptr-mir-145 (MIR145))
8. Neural Stem Cell leads to Astrocytes
9. mesoderm leads to Skeletal (promoted by ptr-mir-214 (MIR214), ptr-mir-206 (MIR206), ptr-mir-1-1 (MIR1-1), (ptr-mir-486 (MIR486), MIR486-2), (ptr-mir-26a-1 (MIR26A-1), ptr-mir-26a-2 (MIR26A-2)); inhibited by (ptr-mir-133a-1 (MIR133A-1), ptr-mir-133a-2 (MIR133A-2), ptr-mir-133b (MIR133B)), ptr-mir-221, ptr-mir-222)
10. mesoderm leads to chondocyte (inhibited by (ptr-mir-199a-1 (MIR199A-1), ptr-mir-199a-2 (MIR199A-2)))
11. mesoderm leads to Cardiac (inhibited by (ptr-mir-133a-2 (MIR133A-2), ptr-mir-133a-1 (MIR133A-1), ptr-mir-133b (MIR133B)); promoted by ptr-mir-1-1 (MIR1-1))
12. mesoderm leads to Osteoblast (promoted by MIR296, MIR2861)
13. mesoderm leads to Lymphoid
14. Lymphoid leads to T-Cells (promoted by ptr-mir-150 (MIR150))
15. Myeloid leads to Monocytes (inhibited by ptr-mir-20a (MIR20A), ptr-mir-17 (MIR17), MIR106A)
16. Myeloid leads to Granulocytes (inhibited by ptr-mir-223 (MIR223))
17. Myeloid leads to Red Blood Cells (inhibited by ptr-mir-221, MIR155, ptr-mir-150 (MIR150), ptr-mir-222; promoted by MIR451A, (ptr-mir-16-2 (MIR16-2), ptr-mir-16-1 (MIR16-1)))
18. (ptr-mir-302c (MIR302C), ptr-mir-302e (MIR302E), ptr-mir-302d (MIR302D), ptr-mir-302a (MIR302A), MIR302B) leads to (LEFTY2, LEFTY1)
19. (LEFTY2, LEFTY1) leads to [TGF-beta]
20. SRF inhibits (ptr-mir-133a-2 (MIR133A-2), ptr-mir-133b (MIR133B), ptr-mir-133a-1 (MIR133A-1)); (ptr-mir-133a-2 (MIR133A-2), ptr-mir-133b (MIR133B), ptr-mir-133a-1 (MIR133A-1)) inhibits SRF
21. SRF inhibits ptr-mir-1-1 (MIR1-1)
22. SRF inhibits (ptr-mir-133a-1 (MIR133A-1), ptr-mir-133a-2 (MIR133A-2), ptr-mir-133b (MIR133B)); (ptr-mir-133a-1 (MIR133A-1), ptr-mir-133a-2 (MIR133A-2), ptr-mir-133b (MIR133B)) inhibits SRF
23. ptr-mir-1-1 (MIR1-1) -- (MEF2B, MEF2C, MEF2D, MEF2A)
24. (MEF2B, MEF2C, MEF2D, MEF2A) -- (ptr-mir-133a-1 (MIR133A-1), ptr-mir-133a-2 (MIR133A-2), ptr-mir-133b (MIR133B))
25. HDAC5 inhibits (MIR9-3, MIR9-2, ptr-mir-9-1 (MIR9-1))
26. (MIR9-3, MIR9-2, ptr-mir-9-1 (MIR9-1)) inhibits (TLX1, TLX3, TLX2)
27. (TLX1, TLX3, TLX2) inhibits (MIR9-3, MIR9-2, ptr-mir-9-1 (MIR9-1))
28. ptr-mir-143 (MIR143) -- SRF
29. SRF -- ptr-mir-145 (MIR145)
30. SRF inhibits (ptr-mir-133a-2 (MIR133A-2), ptr-mir-133a-1 (MIR133A-1), ptr-mir-133b (MIR133B))
31. ptr-mir-1-1 (MIR1-1) -- MYOD1
32. MYOD1 -- (ptr-mir-133a-2 (MIR133A-2), ptr-mir-133a-1 (MIR133A-1), ptr-mir-133b (MIR133B))
33. RUNX2 leads to ptr-mir-145 (MIR145)
34. ? is converted to STAT3 (inhibited by (MIR9-3, MIR9-2, ptr-mir-9-1 (MIR9-1)), MIR124-1)
35. (MEF2C, MEF2B, MEF2A, MEF2D) -- ptr-mir-1-1 (MIR1-1)
36. (MEF2C, MEF2B, MEF2A, MEF2D) -- (ptr-mir-133a-2 (MIR133A-2), ptr-mir-133a-1 (MIR133A-1), ptr-mir-133b (MIR133B))
37. EZH2 inhibits ptr-mir-214 (MIR214)
38. ptr-mir-214 (MIR214) inhibits EZH2
39. (ptr-mir-486 (MIR486), MIR486-2) inhibits PAX7
40. PAX7 leads to ID2
41. ID2 inhibits MYOD1
42. MYOD1 leads to (ptr-mir-486 (MIR486), MIR486-2)
43. MYOD1 leads to ptr-mir-206 (MIR206)
44. ptr-mir-206 (MIR206) inhibits PAX7

Also drawn, without a connecting line: ELK2; OCT4; KLF4; SOX2

Genes and proteins (66): MIR155, TLX1, ptr-mir-221, MIR206, MIR150, MIR223, SOX2, STAT3, MIR143, MIR181C, MIR133A-2, MIR3074, MIR486, MIR26A-1, SRF, MYOD1, MEF2B, MIR302C, TLX3, ptr-mir-222, EZH2, MIR133B, MIR146B, TLX2, HDAC5, MIR145, MIR9-3, MIR128-1, MIR302E, LEFTY2, MIR199A-1, MIR9-2, ID2, MIR1-1, MIR181A-1, MEF2C, KLF4, MIR133A-1, MIR199A-2, MIR26A-2, MIR203, LEFTY1, PAX7, MEF2D, MIR181B-1, MIR192, MIR302D, MIR146A, MIR181B-2, MIR106A, MEF2A, MIR296, MIR124-1, MIR20A, MIR122, MIR17, MIR181D, RUNX2, MIR24-2, MIR9-1, MIR16-2, MIR214, MIR16-1, MIR181A-2, MIR302A, MIR302B

Linked pathways: TGF-beta